Pathway: Aminobenzoate degradation - Capsulimonas corticalis
KEGG pathway ccot00627
Organism: Capsulimonas corticalis (Prokaryotes > Bacteria > Armatimonadota > Capsulimonas)
The steps and any description are KEGG's general ones. This genome's genes are matched to them by orthology.
Class: Metabolism > Xenobiotics biodegradation and metabolism

[Reactions]
- Benzoyl phosphate => Benzoate. Benzoyl phosphate + H2O <=> Benzoate + Orthophosphate (R01421, EC 3.6.1.7). Catalysed by acylphosphatase: CCAX7_004700.
- Phenol => 4-Hydroxybenzoate. 4-Hydroxybenzoate <=> Phenol + CO2 (R01238, EC 4.1.1.61). Catalysed by flavin prenyltransferase: ubiX (CCAX7_45290).
